EMBL GEMs Vibrio toranzoniae CECT 7225: NAD Metabolism
Organism: Vibrio toranzoniae CECT 7225
5 reactions and 3 genes.
The model file names no subsystems; reactions are grouped by the subsystem or pathway that their identifiers have in BiGG, VMH, KEGG or MetaCyc, so a group may be only a fragment of its pathway.

1. Nicotinate-mononucleotide adenylyltransferase, EC 6.3.5.1
   ATP + Deamino-NAD+ + L-Glutamine + H2O -> AMP + L-Glutamate + H+ + Nicotinamide adenine dinucleotide + Diphosphate  (cytosol)
   Genes: nadE [WP_060469327_1]

2. Nicotinamide ribonucleotide phosphohydrolase, EC 3.1.3.5
   H2O + NMN -> Phosphate + N Ribosylnicotinamide C11H15N2O5  (cytosol)
   Genes: sucC [WP_010436793_1]

3. Purine nucleoside phosphorylase, EC 2.4.2.1
   Phosphate + N Ribosylnicotinamide C11H15N2O5 <-> H+ + Nicotinamide + Alpha-D-Ribose 1-phosphate  (cytosol)
   Genes: OCU50_RS07790 [WP_060467856_1]

4. Nucleotide phosphatase, EC 2.4.2.1
   H+ + Nicotinate + Alpha-D-Ribose 1-phosphate -> Phosphate + Nicotinate D-ribonucleoside  (cytosol)

5. Nicotinate D-ribonucleotide synthase (ATP), EC 2.7.1.173
   ATP + Nicotinate D-ribonucleoside -> ADP + H+ + Nicotinate D-ribonucleotide  (cytosol)
   Genes: sucC [WP_010436793_1]